Ribosome - Natronorubrum bangense
KEGG pathway nbg03010
Organism: Natronorubrum bangense (Prokaryotes > Archaea > Methanobacteriota > Natronorubrum)
Derived from the reference map by orthology, which does not show that the pathway is active here.
Class: Genetic Information Processing > Translation

## Genes
* DV706_11950: 30S ribosomal protein S2 [K02967]
* DV706_16845: 30S ribosomal protein S3 [K02982]
* DV706_00425: 30S ribosomal protein S3 [K02982]
* DV706_12000: 30S ribosomal protein S4 [K02986]
* DV706_16775: 30S ribosomal protein S5 [K02988]
* DV706_00495: 30S ribosomal protein S5 [K02988]
* DV706_07780: 30S ribosomal protein S7 [K02992]
* DV706_16800: 30S ribosomal protein S8 [K02994]
* DV706_00470: 30S ribosomal protein S8 [K02994]
* DV706_11970: 30S ribosomal protein S9 [K02996]
* DV706_09490: 30S ribosomal protein S10 [K02946]
* DV706_16345: 30S ribosomal protein S10 [K02946]
* DV706_00925: 30S ribosomal protein S10 [K02946]
* DV706_11995: 30S ribosomal protein S11 [K02948]
* DV706_07785: 30S ribosomal protein S12 [K02950]
* DV706_12005: 30S ribosomal protein S13 [K02952]
* DV706_06045: 30S ribosomal protein S14 [K02954]
* DV706_16805: 30S ribosomal protein S14 [K02954]
* DV706_00465: 30S ribosomal protein S14 [K02954]
* DV706_12310: 30S ribosomal protein S15 [K02956]
* DV706_16830: 30S ribosomal protein S17 [K02961]
* DV706_00440: 30S ribosomal protein S17 [K02961]
* DV706_16855: 30S ribosomal protein S19 [K02965]
* DV706_00415: 30S ribosomal protein S19 [K02965]
* DV706_12295: 30S ribosomal protein S3ae [K02984]
* DV706_16815: 30S ribosomal protein S4e [K02987]
* DV706_00455: 30S ribosomal protein S4e [K02987]
* DV706_05275: 30S ribosomal protein S6e [K02991]
* DV706_11705: 30S ribosomal protein S8e [K02995]
* DV706_14535: 30S ribosomal protein S17e [K02962]
* DV706_05010: 30S ribosomal protein S19e [K02966]
* rps24e (DV706_09525): 30S ribosomal protein S24e [K02974]
* DV706_03170: 30S ribosomal protein S27e [K02978]
* DV706_09530: 30S ribosomal protein S27ae [K02977]
* DV706_11860: 30S ribosomal protein S28e [K02979]
* DV706_12770: 50S ribosomal protein L1 [K02863]
* DV706_16860: 50S ribosomal protein L2 [K02886]
* DV706_00410: 50S ribosomal protein L2 [K02886]
* DV706_16875: 50S ribosomal protein L3 [K02906]
* DV706_00395: 50S ribosomal protein L3 [K02906]
* DV706_16810: 50S ribosomal protein L5 [K02931]
* DV706_00460: 50S ribosomal protein L5 [K02931]
* DV706_16795: 50S ribosomal protein L6 [K02933]
* DV706_00475: 50S ribosomal protein L6 [K02933]
* DV706_12775: 50S ribosomal protein L10 [K02864]
* DV706_12760: 50S ribosomal protein L11 [K02867]
* rpl12p (DV706_12780): 50S ribosomal protein P1 [K02869]
* DV706_11975: 50S ribosomal protein L13 [K02871]
* DV706_16825: 50S ribosomal protein L14 [K02874]
* DV706_00445: 50S ribosomal protein L14 [K02874]
* DV706_16765: 50S ribosomal protein L15 [K02876]
* DV706_00505: 50S ribosomal protein L15 [K02876]
* DV706_16780: 50S ribosomal protein L18 [K02881]
* DV706_00490: 50S ribosomal protein L18 [K02881]
* DV706_16850: 50S ribosomal protein L22 [K02890]
* DV706_00420: 50S ribosomal protein L22 [K02890]
* DV706_16865: 50S ribosomal protein L23 [K02892]
* DV706_00405: 50S ribosomal protein L23 [K02892]
* DV706_16820: 50S ribosomal protein L24 [K02895]
* DV706_00450: 50S ribosomal protein L24 [K02895]
* rpmC (DV706_16840): 50S ribosomal protein L29 [K02904]
* rpmC (DV706_00430): 50S ribosomal protein L29 [K02904]
* DV706_16770: 50S ribosomal protein L30 [K02907]
* DV706_00500: 50S ribosomal protein L30 [K02907]
* DV706_16870: 50S ribosomal protein L4 [K02930]
* DV706_00400: 50S ribosomal protein L4 [K02930]
* DV706_11865: 50S ribosomal protein L7ae [K02936]
* DV706_07945: 50S ribosomal protein L16 [K02866]
* DV706_10110: 50S ribosomal protein L15e [K02877]
* DV706_11980: 50S ribosomal protein L18e [K02883]
* DV706_16785: 50S ribosomal protein L19e [K02885]
* DV706_00485: 50S ribosomal protein L19e [K02885]
* DV706_11265: 50S ribosomal protein L21e [K02889]
* DV706_11855: 50S ribosomal protein L24e [K02896]
* DV706_05475: 50S ribosomal protein L31e [K02910]
* DV706_16790: 50S ribosomal protein L32e [K02912]
* DV706_00480: 50S ribosomal protein L32e [K02912]
* DV706_10640: 50S ribosomal protein L37e [K02922]
* DV706_12605: 50S ribosomal protein L37ae [K02921]
* DV706_05480: 50S ribosomal protein L39e [K02924]
* DV706_09055: 50S ribosomal protein L40e [K02927]
* DV706_03165: 50S ribosomal protein L44e [K02929]
* DV706_05455: 50S ribosomal protein L18a [K02944]
* DV706_08350: 16S ribosomal RNA [K01977]
* DV706_06255: 16S ribosomal RNA [K01977]
* DV706_21535: 23S ribosomal RNA [K01980]
* DV706_06245: 23S ribosomal RNA [K01980]
* DV706_14575: 23S ribosomal RNA [K01980]
* rrf (DV706_06240): 5S ribosomal RNA [K01985]
